A KEGG organism pathway
Organism: Candidatus Symbiobacter mobilis (Prokaryotes > Bacteria > Betaproteobacteria > Symbiobacter)
Derived from the reference map by orthology, which does not show that the pathway is active here.

Genes
Cenrod_1178: membrane protein [K11003]
Cenrod_1179: ABC-type exporter [K11004]
tolC (Cenrod_2608): outer membrane channel protein TolC [K12340]

This pathway is Pertussis - Candidatus Symbiobacter mobilis.
KEGG pathway cbx05133
Class: Human Diseases > Infectious disease: bacterial
